Organism: Heyndrickxia coagulans DSM 1 ATCC 7050, genome GCF_000832905.1 (Bacilli); 8 of 8 orthologous groups of one pathway present.

- Zwf, Glucose-6-phosphate dehydrogenase (COG0364; EC 1.1.1.49): BF29_RS03425 (WP_029142080.1, 499 aa)
  D-glucose 6-phosphate + NADP(+) = 6-phospho-D-glucono-1,5-lactone + NADPH + H(+)
- Pgl, 6-phosphogluconolactonase (COG0363; EC 3.1.1.31): BF29_RS15310 (WP_272954098.1, 240 aa)
  6-phospho-D-glucono-1,5-lactone + H2O = 6-phospho-D-gluconate + H(+)
- Gnd, 6-phosphogluconate dehydrogenase (COG0362; EC 1.1.1.44): BF29_RS02520 (WP_029142581.1, 470 aa)
  6-phospho-D-gluconate + NADP(+) = D-ribulose 5-phosphate + CO2 + NADPH
- Rpe, Ribulose-5-phosphate 3-epimerase (COG0036; EC 5.1.3.1): BF29_RS00600 (WP_029713840.1, 216 aa)
  D-ribulose 5-phosphate = D-xylulose 5-phosphate
- RpiA, Ribose 5-phosphate isomerase A (COG0120; EC 5.3.1.6): BF29_RS02595 (WP_029142592.1, 228 aa)
  aldehydo-D-ribose 5-phosphate = D-ribulose 5-phosphate
- RpiB, Ribose 5-phosphate isomerase B (COG0698; EC 5.3.1.6): BF29_RS10045 (WP_029143079.1, 146 aa)
  aldehydo-D-ribose 5-phosphate = D-ribulose 5-phosphate
- TktA, Transketolase (COG0021; EC 2.2.1.1): BF29_RS02765 (WP_029141482.1, 668 aa)
  D-sedoheptulose 7-phosphate + D-glyceraldehyde 3-phosphate = aldehydo-D-ribose 5-phosphate + D-xylulose 5-phosphate
- TalB, Transaldolase (COG0176; EC 2.2.1.2): BF29_RS10155 (WP_013860750.1, 215 aa)
  D-sedoheptulose 7-phosphate + D-glyceraldehyde 3-phosphate = D-erythrose 4-phosphate + beta-D-fructose 6-phosphate

Pathway or system: Pentose phosphate pathway.
